One subsystem of EMBL GEMs Sphingobacterium psychroaquaticum DSM 22418, a genome-scale metabolic model of Sphingobacterium psychroaquaticum DSM 22418: 3 reactions and 3 genes.
The model file names no subsystems; reactions are grouped by the subsystem or pathway that their identifiers have in BiGG, VMH, KEGG or MetaCyc, so a group may be only a fragment of its pathway.

1. Mannose 1 phosphate guanylyltransferase, EC 2.7.7.13
   GTP + H+ + D-Mannose 1-phosphate -> GDP-D-mannose + Diphosphate  (cytosol)
   Genes: WP_085471432.1

2. L-rhamnose transport via proton symport
   H+ [extracellular space] + L-Rhamnose [extracellular space] -> H+ [cytosol] + L-Rhamnose [cytosol]
   Genes: WP_085472437.1

3. D sorbitol dehydrogenase  D fructose producing, EC 1.1.1.15
   NAD+ + D-Sorbitol -> D-Fructose + H+ + NADH  (cytosol)
   Genes: WP_085472443.1

Genes: WP_085471432.1, WP_085472437.1, WP_085472443.1

Subsystem: Fructose and mannose metabolism